MapMan bin: RNA biosynthesis > organelle machinery > RNA polymerase activities > plastid-encoded RNA polymerase (PEP) complex > regulatory co-factor components > component TAC5
Species: Aegilops tauschii
Database: MapMan bin assignment (PLAZA 5.0)
Identifier: 15.6.1.2.3.1
Parent bin: RNA biosynthesis > organelle machinery > RNA polymerase activities > plastid-encoded RNA polymerase (PEP) complex > regulatory co-factor components

Genes assigned to this bin (1):
- AET2Gv20856400
